Biotin metabolism - Candidatus Brocadia sp. Ega_18-Q3-R5-49_MAXAC.112v2
KEGG pathway broc00780
Organism: Candidatus Brocadia sp. Ega_18-Q3-R5-49_MAXAC.112v2 (Prokaryotes > Bacteria > Planctomycetota > Brocadia)
Projected from a reference pathway through KEGG orthologs, so not all of it need apply to this organism.
Class: Metabolism > Metabolism of cofactors and vitamins

[Pimeloyl-ACP biosynthesis, BioC-BioH pathway, malonyl-ACP => pimeloyl-ACP (module M00572, partly present)]
1) Malonyl-[acyl-carrier protein] => Malonyl-[acp] methyl ester. Reaction R09543. No gene is listed for this step.
2) Malonyl-[acp] methyl ester => 3-Ketoglutaryl-[acp] methyl ester. Malonyl-[acp] methyl ester + Malonyl-[acyl-carrier protein] <=> 3-Ketoglutaryl-[acp] methyl ester + CO2 + Acyl-carrier protein (R10115, EC 2.3.1.179). Catalysed by 3-oxoacyl-[acyl-carrier-protein] synthase II: IPI25_05780, IPI25_05790, IPI25_06785, IPI25_09220, IPI25_09225, fabF (IPI25_13580).
3) 3-Ketoglutaryl-[acp] methyl ester => 3-Hydroxyglutaryl-[acp] methyl ester. 3-Ketoglutaryl-[acp] methyl ester + NADPH + H+ <=> 3-Hydroxyglutaryl-[acp] methyl ester + NADP+ (R10116, EC 1.1.1.100). Catalysed by 3-oxoacyl-[acyl-carrier protein] reductase: fabG (IPI25_04005).
4) 3-Hydroxyglutaryl-[acp] methyl ester => Enoylglutaryl-[acp] methyl ester. 3-Hydroxyglutaryl-[acp] methyl ester <=> Enoylglutaryl-[acp] methyl ester + H2O (R10117, EC 4.2.1.59). Catalysed by 3-hydroxyacyl-[acyl-carrier-protein] dehydratase: IPI25_05745, fabZ (IPI25_05795).
5) Enoylglutaryl-[acp] methyl ester => Glutaryl-[acp] methyl ester. Reaction R10118. No gene is listed for this step.
6) Glutaryl-[acp] methyl ester => 3-Ketopimeloyl-[acp] methyl ester. Glutaryl-[acp] methyl ester + Malonyl-[acyl-carrier protein] <=> 3-Ketopimeloyl-[acp] methyl ester + CO2 + Acyl-carrier protein (R10119, EC 2.3.1.179). Catalysed by 3-oxoacyl-[acyl-carrier-protein] synthase II: IPI25_05780, IPI25_05790, IPI25_06785, IPI25_09220, IPI25_09225, fabF.
7) 3-Ketopimeloyl-[acp] methyl ester => 3-Hydroxypimeloyl-[acp] methyl ester. 3-Ketopimeloyl-[acp] methyl ester + NADPH + H+ <=> 3-Hydroxypimeloyl-[acp] methyl ester + NADP+ (R10120, EC 1.1.1.100). Catalysed by 3-oxoacyl-[acyl-carrier protein] reductase: fabG.
8) 3-Hydroxypimeloyl-[acp] methyl ester => Enoylpimeloyl-[acp] methyl ester. 3-Hydroxypimeloyl-[acp] methyl ester <=> Enoylpimeloyl-[acp] methyl ester + H2O (R10121, EC 4.2.1.59). Catalysed by 3-hydroxyacyl-[acyl-carrier-protein] dehydratase: IPI25_05745, fabZ.
9) Enoylpimeloyl-[acp] methyl ester => Pimeloyl-[acyl-carrier protein] methyl ester. Reaction R10122. No gene is listed for this step.
10) Pimeloyl-[acyl-carrier protein] methyl ester => Pimeloyl-[acyl-carrier protein]. Reaction R09725. No gene is listed for this step.

[Biotin biosynthesis, pimeloyl-ACP/CoA => biotin (module M00123, partly present)]
1) Pimeloyl-[acyl-carrier protein] => 8-Amino-7-oxononanoate. Reaction R10124. No gene is listed for this step.
2) New starting compound: Pimeloyl-CoA => 8-Amino-7-oxononanoate. Reaction R03210. No gene is listed for this step.
3) 8-Amino-7-oxononanoate => 7,8-Diaminononanoate. S-Adenosyl-L-methionine + 8-Amino-7-oxononanoate <=> S-Adenosyl-4-methylthio-2-oxobutanoate + 7,8-Diaminononanoate (R03231, EC 2.6.1.62). Catalysed by adenosylmethionine---8-amino-7-oxononanoate aminotransferase: bioA (IPI25_03660).
4) 7,8-Diaminononanoate => Dethiobiotin. ATP + 7,8-Diaminononanoate + CO2 <=> ADP + Orthophosphate + Dethiobiotin (R03182, EC 6.3.3.3). Catalysed by dethiobiotin synthetase: bioD (IPI25_07415).
5) Dethiobiotin => Biotin. Dethiobiotin + Sulfur donor + 2 S-Adenosyl-L-methionine + 2 e- + 2 H+ <=> Biotin + 2 L-Methionine + 2 5'-Deoxyadenosine (R01078, EC 2.8.1.6). Catalysed by biotin synthase: bioB (IPI25_05165).

[Further reactions]
8-Amino-7-(carboxyamino)nonanoate => Dethiobiotin. 8-Amino-7-(carboxyamino)nonanoate + ATP <=> Dethiobiotin + ADP + Orthophosphate (R12934, EC 6.3.3.3). Catalysed by dethiobiotin synthetase: bioD.
Biotin => Biotinyl-5'-AMP. ATP + Biotin <=> Diphosphate + Biotinyl-5'-AMP (R01074, EC 6.3.4.15). Catalysed by BirA family transcriptional regulator, biotin operon repressor / biotin---[acetyl-CoA-carboxylase] ligase: IPI25_10355.
Biotinyl-5'-AMP => Holo-[carboxylase]. Biotinyl-5'-AMP + Apo-[carboxylase] <=> AMP + Holo-[carboxylase] (R05145, EC 6.3.4.15). Catalysed by BirA family transcriptional regulator, biotin operon repressor / biotin---[acetyl-CoA-carboxylase] ligase: IPI25_10355.
